A KEGG organism pathway
Organism: Equus asinus (ass) (Eukaryotes > Animals > Mammals > Perissodactyla)
Projected from a reference pathway through KEGG orthologs, so not all of it need apply to this organism.

## Interactions and regulation (reference wiring, genes placed by orthology)
Key: -> activation, -| inhibition, => induced expression, =| repressed expression, --- binding, -+- dissociation, ..> indirect effect, -/- lost interaction, ... state change.
TNF -> TNFRSF1A
TNFRSF1A -> NSMAF; TRADD
TRADD -> TRAF2
TRAF2 -> SPHK1/SPHK2 (indirect effect)
NSMAF -> SMPD2
Peroxynitrite -> SMPD1 (indirect effect)
Adenosine -> ADORA1/ADORA3/OPRD1
ADORA1/ADORA3/OPRD1 -> GNAI3/GNAI2/GNAI1
GNAI3/GNAI2/GNAI1 -> PLCB4 group (PLCB4, PLCB1, PLCB3, PLCB2)
PLCB4 group -> PRKCE (indirect effect)
PRKCE -> SPHK1/SPHK2
FCER1A group (FCER1A, MS4A2, FCER1G, LOC106836365) --- FYN
FYN -> GAB2
GAB2 -> PIK3CA group (PIK3CA, PIK3CD, PIK3CB, PIK3R3, PIK3R2, PIK3R1)
PIK3CA group -> Phosphatidylinositol-3,4,5-trisphosphate
Phosphatidylinositol-3,4,5-trisphosphate -> PLD2/PLD1
PLD2/PLD1 -> SPHK1/SPHK2
N-Acylsphingosine -> CTSD; MAP3K5; PRKCZ; PPP2CB group (PPP2CB, PPP2CA, PPP2R1A, PPP2R1B, PPP2R2A, PPP2R2B, PPP2R2D, PPP2R2C, PPP2R3A, PPP2R3C, PPP2R3B, PPP2R5A, PPP2R5D, PPP2R5B, PPP2R5E, PPP2R5C)
MAP3K5 -> MAPK8/MAPK10/MAPK9; MAPK14 group (MAPK14, MAPK13, MAPK12, MAPK11)
MAPK14 group -> BAX (indirect effect)
MAPK14 group -| AKT3/AKT1/AKT2
AKT3/AKT1/AKT2 -> BCL2
BCL2 --- TP53
MAPK8/MAPK10/MAPK9 -> BAX (indirect effect)
CTSD -> BID (indirect effect)
BID -> BAX
PRKCZ -| AKT3/AKT1/AKT2
PPP2CB group -| AKT3/AKT1/AKT2; BCL2 (dephosphorylation)
KNG1 -> ADORA1/ADORA3/OPRD1
MAPK3/MAPK1 -> SPHK1/SPHK2
Sphingosine 1-phosphate -> S1PR1; S1PR2; S1PR3; S1PR4; S1PR5
S1PR2 -> GNAI3/GNAI2/GNAI1; GNAQ; GNA12/GNA13
GNAI3/GNAI2/GNAI1 -> HRAS group (HRAS, KRAS, NRAS, 106829397 [KRAS]); PIK3CA group
HRAS group -> RAF1/106830991 [RAF1]
RAF1/106830991 [RAF1] -> MAP2K1/MAP2K2 (phosphorylation)
MAP2K1/MAP2K2 -> MAPK3/MAPK1 (phosphorylation)
PIK3CA group -> RAC1/RAC2/RAC3
Phosphatidylinositol-3,4,5-trisphosphate -> PDPK1
PDPK1 -> AKT3/AKT1/AKT2
AKT3/AKT1/AKT2 -> NOS3 (phosphorylation)
NOS3 -> Nitric oxide
PLCB4 group -> D-myo-Inositol 1,4,5-trisphosphate; Diacylglycerol
Diacylglycerol -> PRKCA/PRKCB/PRKCG
GNAQ -> PLCB4 group
GNA12/GNA13 -> RHOA
RHOA -> ROCK1/ROCK2
ROCK1/ROCK2 -> PTEN; NFKB1/RELA
S1PR1 -> GNAI3/GNAI2/GNAI1
S1PR5 -> GNAI3/GNAI2/GNAI1; GNA12/GNA13
S1PR3 -> GNAI3/GNAI2/GNAI1; GNAQ; GNA12/GNA13
S1PR4 -> GNAI3/GNAI2/GNAI1; GNA12/GNA13

## Genes
SPTLC2 (106834811): serine palmitoyltransferase 2 [K00654; EC 2.3.1.50]
SPTLC1 (106839744): serine palmitoyltransferase 1 isoform X3 [K00654; EC 2.3.1.50]
SPTLC3 (106846835): serine palmitoyltransferase 3 isoform X1 [K00654; EC 2.3.1.50]
PIK3CA (106829313): phosphatidylinositol 4,5-bisphosphate 3-kinase catalytic subunit alpha isoform isoform X1 [K00922; EC 2.7.1.153]
PIK3CD (106836695): phosphatidylinositol 4,5-bisphosphate 3-kinase catalytic subunit delta isoform isoform X1 [K00922; EC 2.7.1.153]
PIK3CB (106838100): phosphatidylinositol 4,5-bisphosphate 3-kinase catalytic subunit beta isoform [K00922; EC 2.7.1.153]
PTEN (106845897): phosphatidylinositol 3,4,5-trisphosphate 3-phosphatase and dual-specificity protein phosphatase PTEN isoform X1 [K01110; EC 3.1.3.16, 3.1.3.48, 3.1.3.67]
PLD2 (106844149): phospholipase D2 isoform X1 [K01115; EC 3.1.4.4]
PLD1 (106847524): LOW QUALITY PROTEIN: phospholipase D1 [K01115; EC 3.1.4.4]
CTSD (106824102): cathepsin D [K01379; EC 3.4.23.5]
ACER1 (106832753): alkaline ceramidase 1 [K01441; EC 3.5.1.23]
ACER2 (106834022): alkaline ceramidase 2 isoform X1 [K01441; EC 3.5.1.23]
SGPL1 (106830637): sphingosine-1-phosphate lyase 1 isoform X1 [K01634; EC 4.1.2.27]
BAX (106838268): apoptosis regulator BAX isoform X1 [K02159]
BCL2 (106832883): apoptosis regulator Bcl-2 [K02161]
NFKB1 (106825951): nuclear factor NF-kappa-B p105 subunit isoform X1 [K02580]
PIK3R3 (106822593): phosphoinositide-3-kinase regulatory subunit alpha/beta/delta [K02649]
PIK3R2 (106824993): LOW QUALITY PROTEIN: phosphatidylinositol 3-kinase regulatory subunit beta [K02649]
PIK3R1 (106840141): phosphatidylinositol 3-kinase regulatory subunit alpha isoform X2 [K02649]
PRKCA (106835567): protein kinase C alpha type isoform X1 [K02677; EC 2.7.11.13]
HRAS (106824973): GTPase HRas isoform X1 [K02833]
TNF (106825034): tumor necrosis factor isoform X1 [K03156]
TNFRSF1A (106831483): tumor necrosis factor receptor superfamily member 1A [K03158]
TRADD (106822449): tumor necrosis factor receptor type 1-associated DEATH domain protein [K03171]
TRAF2 (106845532): TNF receptor-associated factor 2 isoform X4 [K03173; EC 2.3.2.27]
PPP2R1A (106822667): serine/threonine-protein phosphatase 2A 65 kDa regulatory subunit A alpha isoform [K03456]
PPP2R1B (106840324): serine/threonine-protein phosphatase 2A 65 kDa regulatory subunit A beta isoform isoform X2 [K03456]
KNG1 (106832539): kininogen-1 isoform X1 [K03898]
OPRD1 (106839130): delta-type opioid receptor [K04213]
ADORA1 (106840068): adenosine receptor A1 [K04265]
ADORA3 (106828600): adenosine receptor A3 isoform X2 [K04268]
S1PR1 (106837769): sphingosine 1-phosphate receptor 1 [K04288]
S1PR3 (106841631): LOW QUALITY PROTEIN: sphingosine 1-phosphate receptor 3 [K04290]
S1PR2 (106841521): sphingosine 1-phosphate receptor 2 [K04292]
S1PR4 (106832352): sphingosine 1-phosphate receptor 4 [K04293]
S1PR5 (106846625): sphingosine 1-phosphate receptor 5 [K04295]
GNA12 (106834780): LOW QUALITY PROTEIN: guanine nucleotide-binding protein subunit alpha-12 [K04346]
PPP2R2A (106834013): serine/threonine-protein phosphatase 2A 55 kDa regulatory subunit B alpha isoform isoform X1 [K04354]
PPP2R2B (106839823): LOW QUALITY PROTEIN: serine/threonine-protein phosphatase 2A 55 kDa regulatory subunit B beta isoform [K04354]
PPP2R2D (106841056): serine/threonine-protein phosphatase 2A 55 kDa regulatory subunit B delta isoform isoform X1 [K04354]
PPP2R2C (106844478): protein phosphatase 2, regulatory subunit B, gamma isoform X1 [K04354]
RAF1 (106829345): RAF proto-oncogene serine/threonine-protein kinase isoform X1 [K04366; EC 2.7.11.1]
106830991: LOW QUALITY PROTEIN: RAF proto-oncogene serine/threonine-protein kinase-like [K04366; EC 2.7.11.1]
MAP2K1 (106840602): dual specificity mitogen-activated protein kinase kinase 1 isoform X1 [K04368; EC 2.7.12.2]
MAP2K2 (106832322): dual specificity mitogen-activated protein kinase kinase 2 [K04369; EC 2.7.12.2]
MAPK3 (106845632): mitogen-activated protein kinase 3 [K04371; EC 2.7.11.24]
MAPK1 (106848262): mitogen-activated protein kinase 1 [K04371; EC 2.7.11.24]
PPP2CB (106824437): serine/threonine-protein phosphatase 2A catalytic subunit beta isoform [K04382; EC 3.1.3.16]
PPP2CA (106834655): serine/threonine-protein phosphatase 2A catalytic subunit alpha isoform [K04382; EC 3.1.3.16]
RAC1 (106840518): ras-related C3 botulinum toxin substrate 1 isoform X1 [K04392]
MAP3K5 (106837192): LOW QUALITY PROTEIN: mitogen-activated protein kinase kinase kinase 5 [K04426; EC 2.7.11.25]
MAPK8 (106831384): mitogen-activated protein kinase 8 isoform X1 [K04440; EC 2.7.11.24]
MAPK10 (106839421): mitogen-activated protein kinase 10 isoform X2 [K04440; EC 2.7.11.24]
MAPK9 (106843729): mitogen-activated protein kinase 9 isoform X1 [K04440; EC 2.7.11.24]
MAPK14 (106824547): mitogen-activated protein kinase 14 isoform X1 [K04441; EC 2.7.11.24]
MAPK13 (106824582): mitogen-activated protein kinase 13 isoform X1 [K04441; EC 2.7.11.24]
MAPK12 (106846005): mitogen-activated protein kinase 12 isoform X1 [K04441; EC 2.7.11.24]
MAPK11 (106846006): mitogen-activated protein kinase 11 isoform X1 [K04441; EC 2.7.11.24]
TP53 (106844218): cellular tumor antigen p53 [K04451]
AKT3 (106835457): RAC-gamma serine/threonine-protein kinase isoform X1 [K04456; EC 2.7.11.1]
AKT1 (106839597): RAC-alpha serine/threonine-protein kinase [K04456; EC 2.7.11.1]
AKT2 (106843289): RAC-beta serine/threonine-protein kinase [K04456; EC 2.7.11.1]
RHOA (106830690): transforming protein RhoA [K04513]
ROCK1 (106843404): rho-associated protein kinase 1 isoform X1 [K04514; EC 2.7.11.39]
GNAI3 (106827362): guanine nucleotide-binding protein G(i) subunit alpha-3 [K04630]
GNAI2 (106830727): guanine nucleotide-binding protein G(i) subunit alpha-2 isoform X2 [K04630]
GNAI1 (106833450): guanine nucleotide-binding protein G(i) subunit alpha-1 isoform X1 [K04630]
GNAQ (106825688): guanine nucleotide-binding protein G(q) subunit alpha [K04634]
GNA13 (106835353): guanine nucleotide-binding protein subunit alpha-13 [K04639]
CERS1 (106846409): ceramide synthase 1 isoform X1 [K04710; EC 2.3.1.299]
DEGS1 (106833179): sphingolipid delta(4)-desaturase DES1 [K04712; EC 1.14.19.17, 1.14.18.5]
DEGS2 (106839663): sphingolipid delta(4)-desaturase/C4-monooxygenase DES2 [K04712; EC 1.14.19.17, 1.14.18.5]
SGMS2 (106829816): phosphatidylcholine:ceramide cholinephosphotransferase 2 [K04714; EC 2.7.8.27, 2.7.8.48, 3.1.4.62]
SGMS1 (106845892): phosphatidylcholine:ceramide cholinephosphotransferase 1 [K04714; EC 2.7.8.27, 2.7.8.48, 3.1.4.62]
SGPP1 (106839161): sphingosine-1-phosphate phosphatase 1 [K04716; EC 3.1.3.114]
SGPP2 (106832476): sphingosine-1-phosphate phosphotase 2 [K04717; EC 3.1.3.114]
SPHK1 (106830329): sphingosine kinase 1 isoform X1 [K04718; EC 2.7.1.91]
SPHK2 (106838247): sphingosine kinase 2 isoform X2 [K04718; EC 2.7.1.91]
BID (106839441): BH3-interacting domain death agonist isoform X1 [K04726]
RELA (106833569): transcription factor p65 isoform X1 [K04735]
ABCC1 (106828820): multidrug resistance-associated protein 1 [K05665; EC 7.6.2.3]
FYN (106847048): tyrosine-protein kinase Fyn isoform X1 [K05703; EC 2.7.10.2]
PLCB4 (106823182): 1-phosphatidylinositol 4,5-bisphosphate phosphodiesterase beta-4 [K05858; EC 3.1.4.11]
PLCB1 (106823191): 1-phosphatidylinositol 4,5-bisphosphate phosphodiesterase beta-1 isoform X1 [K05858; EC 3.1.4.11]
PLCB3 (106833627): LOW QUALITY PROTEIN: 1-phosphatidylinositol 4,5-bisphosphate phosphodiesterase beta-3 [K05858; EC 3.1.4.11]
PLCB2 (106835172): 1-phosphatidylinositol 4,5-bisphosphate phosphodiesterase beta-2 isoform X1 [K05858; EC 3.1.4.11]
PDPK1 (106826000): 3-phosphoinositide-dependent protein kinase 1 isoform X6 [K06276; EC 2.7.11.1]
KRAS (106825548): GTPase KRas isoform X2 [K07827]
106829397: GTPase KRas [K07827]
NRAS (106835678): GTPase NRas [K07828]
RAC2 (106837585): ras-related C3 botulinum toxin substrate 2 isoform X1 [K07860]
RAC3 (106846070): ras-related C3 botulinum toxin substrate 3 isoform X1 [K07861]
FCER1G (106827588): high affinity immunoglobulin epsilon receptor subunit gamma [K07983]
LOC106836365 (106836365): high affinity immunoglobulin epsilon receptor subunit gamma-like isoform X2 [K07983]
FCER1A (106835736): high affinity immunoglobulin epsilon receptor subunit alpha [K08089]
MS4A2 (106844395): high affinity immunoglobulin epsilon receptor subunit beta [K08090]
GAB2 (106842886): GRB2-associated-binding protein 2 [K08091]
PPP2R3A (106823181): serine/threonine-protein phosphatase 2A regulatory subunit B'' subunit alpha isoform X2 [K11583]
PPP2R3C (106838801): serine/threonine-protein phosphatase 2A regulatory subunit B'' subunit gamma isoform X1 [K11583]
PPP2R3B (106842425): LOW QUALITY PROTEIN: serine/threonine-protein phosphatase 2A regulatory subunit B'' subunit beta [K11583]
PPP2R5A (106827140): serine/threonine-protein phosphatase 2A 56 kDa regulatory subunit alpha isoform [K11584]
PPP2R5D (106828716): serine/threonine-protein phosphatase 2A 56 kDa regulatory subunit delta isoform [K11584]
PPP2R5B (106833607): serine/threonine-protein phosphatase 2A 56 kDa regulatory subunit beta isoform isoform X2 [K11584]
PPP2R5E (106839145): serine/threonine-protein phosphatase 2A 56 kDa regulatory subunit epsilon isoform isoform X1 [K11584]
PPP2R5C (106839642): serine/threonine-protein phosphatase 2A 56 kDa regulatory subunit gamma isoform isoform X4 [K11584]
ASAH1 (106828200): acid ceramidase [K12348; EC 3.5.1.23]
106847425: putative neutral ceramidase C isoform X1 [K12349; EC 3.5.1.23]
SMPD1 (106838188): sphingomyelin phosphodiesterase [K12350; EC 3.1.4.12]
SMPD2 (106829757): sphingomyelin phosphodiesterase 2 [K12351; EC 3.1.4.12]
NOS3 (106823361): nitric oxide synthase, endothelial isoform X2 [K13242; EC 1.14.13.39]
ROCK2 (106846040): rho-associated protein kinase 2 isoform X1 [K17388; EC 2.7.11.39]
PRKCE (106826113): protein kinase C epsilon type isoform X1 [K18050; EC 2.7.11.13]
PRKCZ (106845213): protein kinase C zeta type isoform X1 [K18952; EC 2.7.11.13]
NSMAF (106841668): factor associated with neutral sphingomyelinase activation [K18953]
PRKCB (106823831): protein kinase C beta type isoform X1 [K19662; EC 2.7.11.13]
PRKCG (106840859): protein kinase C gamma type [K19663; EC 2.7.11.13]
CERS6 (106843426): ceramide synthase 6 isoform X1 [K23727; EC 2.3.1.291]
CERS5 (106845048): ceramide synthase 5 isoform X1 [K23727; EC 2.3.1.291]
CERS4 (106844495): ceramide synthase 4 [K24621; EC 2.3.1.297]
CERS2 (106846528): ceramide synthase 2 [K24621; EC 2.3.1.297]
CERS3 (106839474): ceramide synthase 3 [K24622; EC 2.3.1.297, 2.3.1.298]
SPTSSB (106841034): serine palmitoyltransferase small subunit [K26384]
SPTSSA (123283097): serine palmitoyltransferase small subunit [K26384]

This pathway is Sphingolipid signaling pathway - Equus asinus (ass).
KEGG pathway eai04071
Class: Environmental Information Processing > Signal transduction

Sphingomyelin (SM) and its metabolic products are now known to have second messenger functions in a variety of cellular signaling pathways. Particularly, the sphingolipid metabolites, ceramide (Cer) and sphingosine-1-phosphate (S1P), have emerged as a new class of potent bioactive molecules. Ceramide can be generated de novo or by hydrolysis of membrane sphingomyelin by sphingomyelinase (SMase). Ceramide is subsequently metabolized by ceramidase to generate sphingosine (Sph) which in turn produces S1P through phosphorylation by sphingosine kinases 1 and 2 (SphK1, 2). Both ceramide and S1P regulate cellular responses to stress, with generally opposing effects. S1P functions as a growth and survival factor, acting as a ligand for a family of G protein-coupled receptors, whereas ceramide activates intrinsic and extrinsic apoptotic pathways through receptor-independent mechanisms.
